Glycolysis in Thermoflavimicrobium daqui

Class: Carbohydrate degradation. Proteins placed by automatic annotation (unreviewed entries).

Sub-pathway: D-glyceraldehyde 3-phosphate and glycerone phosphate from D-glucose
Step 3 of 4: 6-phosphofructokinase (EC 2.7.1.11). Genes: pfkA (DL897_01980, A0A364K971)
  beta-D-fructose 6-phosphate + ATP = beta-D-fructose 1,6-bisphosphate + ADP + H(+) [RHEA:16109]

Sub-pathway: D-glyceraldehyde 3-phosphate from glycerone phosphate
Step 1 of 1: triose-phosphate isomerase (EC 5.3.1.1). Genes: tpiA (DL897_09185, A0A364K5R0)
  D-glyceraldehyde 3-phosphate = dihydroxyacetone phosphate [RHEA:18585]

Sub-pathway: pyruvate from D-glyceraldehyde 3-phosphate
Step 2 of 5: phosphoglycerate kinase (EC 2.7.2.3). Genes: pgk (DL897_09190, A0A364K5D9)
  (2R)-3-phosphoglycerate + ATP = (2R)-3-phospho-glyceroyl phosphate + ADP [RHEA:14801]
Step 3 of 5: phosphoglycerate mutase (2,3-diphosphoglycerate-dependent) (EC 5.4.2.11); phosphoglycerate mutase (2,3-diphosphoglycerate-independent) (EC 5.4.2.12). Genes: gpmI (DL897_09180, A0A364K514)
  (2R)-2-phosphoglycerate = (2R)-3-phosphoglycerate [RHEA:15901]
Step 4 of 5: phosphopyruvate hydratase (EC 4.2.1.11). Genes: eno (DL897_09175, A0A364K567)
  (2R)-2-phosphoglycerate = phosphoenolpyruvate + H2O [RHEA:10164]
Step 5 of 5: pyruvate kinase (EC 2.7.1.40). Genes: pyk (DL897_01975, A0A364K9Z9)
  pyruvate + ATP = phosphoenolpyruvate + ADP + H(+) [RHEA:18157]
